L-proline degradation into L-glutamate in Mixta theicola

Class: Amino-acid degradation. Proteins placed by automatic annotation (unreviewed entries).

Sub-pathway: L-glutamate from L-proline
Step 2 of 2: L-glutamate gamma-semialdehyde dehydrogenase (EC 1.2.1.88); proline dehydrogenase (EC 1.5.5.2). Genes: putA (COO59_18520, A0A2K1Q5B3)
  L-glutamate 5-semialdehyde + NAD(+) + H2O = L-glutamate + NADH + 2 H(+) [RHEA:30235]
  L-proline + a quinone = (S)-1-pyrroline-5-carboxylate + a quinol + H(+) [RHEA:23784]
